Phosphatidylethanolamine biosynthesis in Aspergillus sclerotialis

Class: Phospholipid metabolism. Proteins placed by automatic annotation (unreviewed entries).

Sub-pathway: phosphatidylethanolamine from CDP-diacylglycerol
Step 1 of 2: CDP-diacylglycerol--serine O-phosphatidyltransferase (EC 2.7.8.8). Genes: PHISCL_00390 (A0A3A2ZVT4)
  a CDP-1,2-diacyl-sn-glycerol + L-serine = a 1,2-diacyl-sn-glycero-3-phospho-L-serine + CMP + H(+) [RHEA:16913]
Step 2 of 2: phosphatidylserine decarboxylase (EC 4.1.1.65). Genes: PSD1 (PHISCL_08311, A0A3A2Z8C9), PSD2 (PHISCL_08547, A0A3A2Z919)
  a 1,2-diacyl-sn-glycero-3-phospho-L-serine + H(+) = a 1,2-diacyl-sn-glycero-3-phosphoethanolamine + CO2 [RHEA:20828]

Not placed at a step:
Other members. Genes: PHISCL_05624 (A0A3A2ZFS6), PHISCL_04945 (A0A3A2ZHM5)
